DTTP biosynthesis in Paractinoplanes abujensis

Class: Pyrimidine metabolism. Proteins placed by automatic annotation (unreviewed entries).

Member: thymidylate synthase (EC 2.1.1.45). Genes: thyA (BKA14_007650, A0A7W7CZE8)
  dUMP + (6R)-5,10-methylene-5,6,7,8-tetrahydrofolate = 7,8-dihydrofolate + dTMP [RHEA:12104]
